Flp/Tad pili in Paludibacterium paludis BCRC 80514

Genome GCF_018802605.1 (Betaproteobacteria); 1 of 12 orthologous groups present.

- TadD, Flp/Tad pilus assembly pilotin TadD, contains TPR repeats (COG5010): JNO50_RS17060 (WP_189531675.1, 597 aa), JNO50_RS17280 (WP_189534362.1, 467 aa)
Not found in this genome: CpaA (COG4960), CpaB (COG3745), CpaC (COG4964), CpaE (COG4963), CpaF (COG4962), Flp (COG3847), RcpB (COG6008), TadB (COG4965), TadC (COG2064), TadE (COG4961), TadF (COG6007)
